One subsystem of EMBL GEMs Lactobacillus paralimentarius DSM 13961 JCM 10707, a genome-scale metabolic model of Lactobacillus paralimentarius DSM 13961 JCM 10707: 6 reactions and 2 genes.
The model file names no subsystems; reactions are grouped by the subsystem or pathway that their identifiers have in BiGG, VMH, KEGG or MetaCyc, so a group may be only a fragment of its pathway.

reaction | equation | compartment | EC | gene rule | PMID
Dehydroshikimate dehydratase | 3-Dehydroshikimate -> H2O + 3,4-Dihydroxybenzoate | cytosol | 4.2.1.118 | - | -
Protocatechuate 3 4 dioxygenase | O2 + 3,4-Dihydroxybenzoate -> 2 H+ + Cis,cis-Butadiene-1,2,4-tricarboxylate | cytosol | 1.13.11.3 | - | -
MUCCY kt | H+ + Cis,cis-Butadiene-1,2,4-tricarboxylate -> 4-Carboxymuconolactone | cytosol | 5.5.1.2 | - | -
4CMLCL kt | H+ + 4-Carboxymuconolactone -> CO2 + 5-Oxo-4,5-dihydrofuran-2-acetate | cytosol | 4.1.1.44 | ACI6PB_RS01795 | -
3-oxoadipate enol-lactone hydrolase | H2O + 5-Oxo-4,5-dihydrofuran-2-acetate -> H+ + 3-Oxoadipate | cytosol | 3.1.1.24 | WP_054643116.1 | -
3-oxoadipate CoA-transferase | Succinyl-CoA + 3-Oxoadipate -> 3-Oxoadipyl-CoA + Succinate | cytosol | 2.8.3.6 | - | -

Genes: ACI6PB_RS01795, WP_054643116.1

Subsystem: Aromatic Compounds Degradation, B Ketoadipate pathway